One subsystem of EMBL GEMs Sinosporangium album CPCC 201354, a genome-scale metabolic model of Sinosporangium album CPCC 201354: 109 reactions and 51 genes.
The model file names no subsystems; reactions are grouped by the subsystem or pathway that their identifiers have in BiGG, VMH, KEGG or MetaCyc, so a group may be only a fragment of its pathway.

reaction | equation | compartment | EC | gene rule | PMID
3-oxoacyl-[acyl-carrier-protein] reductase (n-C4:0) | Acetoacetyl-ACP + H+ + NADPH <=> (3R)-3-Hydroxyacyl-[acyl-carrier protein] + NADP+ | cytosol | 1.1.1.100 | WP_093167775.1 or WP_093170760.1 or WP_093170845.1 or WP_093173623.1 or WP_093174795.1 | -
3-hydroxyacyl-[acyl-carrier-protein] dehydratase (n-C4:0) | (3R)-3-Hydroxyacyl-[acyl-carrier protein] => But-2-enoyl-[acyl-carrier protein] + H2O | cytosol | 4.2.1.58 | - | -
Enoyl-[acyl-carrier-protein] reductase (NADH) (n-C4:0) | But-2-enoyl-[acyl-carrier protein] + H+ + NADH => Butyryl-ACP (n-C4:0ACP) + NAD+ | cytosol | 2.3.1.- | - | -
3-oxoacyl-[acyl-carrier-protein] synthase (n-C6:0) | Butyryl-ACP (n-C4:0ACP) + H+ + Malonyl-[acyl-carrier protein] => 3-Oxohexanoyl-[acyl-carrier protein] + Acyl carrier protein + CO2 | cytosol | 2.3.1.86 | WP_093168036.1 or WP_093168543.1 or WP_093172553.1 or WP_093172793.1 | -
3-oxoacyl-[acyl-carrier-protein] reductase (n-C6:0) | 3-Oxohexanoyl-[acyl-carrier protein] + H+ + NADPH <=> (R)-3-Hydroxyhexanoyl-[acyl-carrier protein] + NADP+ | cytosol | 2.3.1.86 | WP_093167775.1 or WP_093170760.1 or WP_093170845.1 or WP_093173623.1 or WP_093174795.1 | -
3-hydroxyacyl-[acyl-carrier-protein] dehydratase (n-C6:0) | (R)-3-Hydroxyhexanoyl-[acyl-carrier protein] => H2O + Trans-Hex-2-enoyl-[acyl-carrier protein] | cytosol | 4.2.1.59 | - | -
Enoyl-[acyl-carrier-protein] reductase (NADPH) (n-C6:0) | H+ + NADPH + Trans-Hex-2-enoyl-[acyl-carrier protein] => Hexanoyl-ACP (n-C6:0ACP) + NADP+ | cytosol | 2.3.1.86 | - | -
3-oxoacyl-[acyl-carrier-protein] synthase (n-C8:0) | H+ + Hexanoyl-ACP (n-C6:0ACP) + Malonyl-[acyl-carrier protein] => 3-Oxooctanoyl-[acyl-carrier protein] + Acyl carrier protein + CO2 | cytosol | 2.3.1.86 | WP_093168036.1 or WP_093168543.1 or WP_093172553.1 or WP_093172793.1 | -
3-oxoacyl-[acyl-carrier-protein] reductase (n-C8:0) | 3-Oxooctanoyl-[acyl-carrier protein] + H+ + NADPH <=> (R)-3-Hydroxyoctanoyl-[acyl-carrier protein] + NADP+ | cytosol | 2.3.1.86 | WP_093167775.1 or WP_093170760.1 or WP_093170845.1 or WP_093173623.1 or WP_093174795.1 | -
Acyl-[acyl-carrier-protein] synthetase (n-C14:0) | Acyl carrier protein + ATP + Tetradecanoate (n-C14:0) => AMP + Myristoyl-ACP (n-C14:0ACP) + Diphosphate | cytosol | 6.2.1.20 | WP_093170940.1 | -
3-oxoacyl-[acyl-carrier-protein] synthase (n-C16:0) | H+ + Malonyl-[acyl-carrier protein] + Myristoyl-ACP (n-C14:0ACP) => 3-Oxohexadecanoyl-[acyl-carrier protein] + Acyl carrier protein + CO2 | cytosol | 2.3.1.86 | WP_093168036.1 or WP_093168543.1 or WP_093172553.1 or WP_093172793.1 | -
3-oxoacyl-[acyl-carrier-protein] reductase (n-C16:0) | 3-Oxohexadecanoyl-[acyl-carrier protein] + H+ + NADPH <=> R-3-hydroxypalmitoyl-[acyl-carrier protein] + NADP+ | cytosol | 2.3.1.86 | WP_093167775.1 or WP_093170760.1 or WP_093170845.1 or WP_093173623.1 or WP_093174795.1 | -
3-hydroxyacyl-[acyl-carrier-protein] dehydratase (n-C16:0) | R-3-hydroxypalmitoyl-[acyl-carrier protein] => H2O + Trans-Hexadec-2-enoyl-[acyl-carrier protein] | cytosol | 4.2.1.59 | - | -
Enoyl-[acyl-carrier-protein] reductase (NADH) (n-C16:0) | H+ + NADH + Trans-Hexadec-2-enoyl-[acyl-carrier protein] => NAD+ + Palmitoyl-ACP (n-C16:0ACP) | cytosol | 1.3.1.9 | - | -
3-oxoacyl-[acyl-carrier-protein] synthase (n-C18:0) | H+ + Malonyl-[acyl-carrier protein] + Palmitoyl-ACP (n-C16:0ACP) => 3-Oxooctadecanoyl-[acyl-carrier protein] + Acyl carrier protein + CO2 | cytosol | 2.3.1.41 | WP_093168036.1 or WP_093168543.1 or WP_093172553.1 or WP_093172793.1 | -
3-oxoacyl-[acyl-carrier-protein] reductase (n-C18:0) | 3-Oxooctadecanoyl-[acyl-carrier protein] + H+ + NADPH <=> (R)-3-Hydroxyoctadecanoyl-[acyl-carrier protein] + NADP+ | cytosol | 1.1.1.100 | WP_093167775.1 or WP_093170760.1 or WP_093170845.1 or WP_093173623.1 or WP_093174795.1 | -
3-hydroxyacyl-[acyl-carrier-protein] dehydratase (n-C18:0) | (R)-3-Hydroxyoctadecanoyl-[acyl-carrier protein] => H2O + Trans-octadec-2-enoyl-[acyl-carrier protein] | cytosol | 4.2.1.61 | - | -
Enoyl-[acyl-carrier-protein] reductase (NADPH) (n-C18:0) | H+ + NADPH + Trans-octadec-2-enoyl-[acyl-carrier protein] => NADP+ + Octadecanoyl-ACP (n-C18:0ACP) | cytosol | 1.3.1.10 | - | -
Acyl-[acyl-carrier-protein] synthetase  (n-C14:1) | Acyl carrier protein + ATP + Tetradecenoate (n-C14:1) => AMP + Diphosphate + Cis-tetradec-7-enoyl-[acyl-carrier protein] (n-C14:1) | cytosol | 6.2.1.20 | WP_093170940.1 | -
3-oxoacyl-[acyl-carrier-protein] synthase (n-C16:1) | H+ + Malonyl-[acyl-carrier protein] + Cis-tetradec-7-enoyl-[acyl-carrier protein] (n-C14:1) => 3-oxo-cis-palm-9-eoyl-[acyl-carrier protein] + Acyl carrier protein + CO2 | cytosol | 2.3.1.41 | WP_093168036.1 or WP_093168543.1 or WP_093172553.1 or WP_093172793.1 | -
3-oxoacyl-[acyl-carrier-protein] reductase (n-C16:1) | 3-oxo-cis-palm-9-eoyl-[acyl-carrier protein] + H+ + NADPH => (R)-3-hydroxy-cis-palm-9-eoyl-[acyl-carrier protein] + NADP+ | cytosol | 1.1.1.100 | WP_093167775.1 or WP_093170760.1 or WP_093170845.1 or WP_093173623.1 or WP_093174795.1 | -
3-hydroxyacyl-[acyl-carrier-protein] dehydratase (n-C16:1) | (R)-3-hydroxy-cis-palm-9-eoyl-[acyl-carrier protein] => H2O + Trans-3-cis-9-palmitoleoyl-[acyl-carrier protein] | cytosol | 4.2.1.61 | - | -
Enoyl-[acyl-carrier-protein] reductase (NADPH) (n-C16:1) | H+ + NADPH + Trans-3-cis-9-palmitoleoyl-[acyl-carrier protein] => Cis-hexadec-9-enoyl-[acyl-carrier protein] (n-C16:1) + NADP+ | cytosol | 1.3.1.10 | - | -
3-oxoacyl-[acyl-carrier-protein] synthase (n-C18:1) | H+ + Cis-hexadec-9-enoyl-[acyl-carrier protein] (n-C16:1) + Malonyl-[acyl-carrier protein] => 3-oxo-cis-vacc-11-enoyl-[acyl-carrier protein] + Acyl carrier protein + CO2 | cytosol | 2.3.1.179 | WP_093168036.1 or WP_093168543.1 or WP_093172553.1 or WP_093172793.1 | -
3-oxoacyl-[acyl-carrier-protein] reductase (n-C18:1) | 3-oxo-cis-vacc-11-enoyl-[acyl-carrier protein] + H+ + NADPH => (R)-3-hydroxy-cis-vacc-11-enoyl-[acyl-carrier protein] + NADP+ | cytosol | 1.1.1.100 | WP_093167775.1 or WP_093170760.1 or WP_093170845.1 or WP_093173623.1 or WP_093174795.1 | -
3-hydroxyacyl-[acyl-carrier-protein] dehydratase (n-C18:1) | (R)-3-hydroxy-cis-vacc-11-enoyl-[acyl-carrier protein] => H2O + Trans-3-cis-11-vacceoyl-[acyl-carrier protein] | cytosol | 4.2.1.61 | - | -
Enoyl-[acyl-carrier-protein] reductase (NADH) (n-C18:1) | H+ + NADH + Trans-3-cis-11-vacceoyl-[acyl-carrier protein] => NAD+ + Cis-octadec-11-enoyl-[acyl-carrier protein] (n-C18:1) | cytosol | 1.3.1.9 | - | -
Acyl-[acyl-carrier-protein] synthetase  (n-C16:0) | Acyl carrier protein + ATP + Hexadecanoate (n-C16:0) => AMP + Palmitoyl-ACP (n-C16:0ACP) + Diphosphate | cytosol | 6.2.1.20 | WP_093170940.1 | -
Acyl-[acyl-carrier-protein] synthetase  (n-C16:1) | Acyl carrier protein + ATP + Hexadecenoate (n-C16:1) => AMP + Cis-hexadec-9-enoyl-[acyl-carrier protein] (n-C16:1) + Diphosphate | cytosol | - | WP_093170940.1 | -
Acyl-[acyl-carrier-protein] synthetase  (n-C18:1) | Acyl carrier protein + ATP + Octadecenoate (n-C18:1) => AMP + Cis-octadec-11-enoyl-[acyl-carrier protein] (n-C18:1) + Diphosphate | cytosol | - | WP_093170940.1 | -
Acyl-[acyl-carrier-protein] synthetase  (n-C18:0) | Acyl carrier protein + ATP + Octadecanoate (n-C18:0) => AMP + Octadecanoyl-ACP (n-C18:0ACP) + Diphosphate | cytosol | 6.2.1.20 | WP_093170940.1 | -
Acyl-[acyl-carrier-protein] synthetase  (n-C12:0) | Acyl carrier protein + ATP + Dodecanoate (n-C12:0) => AMP + Dodecanoyl-ACP (n-C12:0ACP) + Diphosphate | cytosol | 6.2.1. | WP_093170940.1 | -
3-oxoacyl-[acyl-carrier-protein] synthase (n-C14:0) | Dodecanoyl-ACP (n-C12:0ACP) + H+ + Malonyl-[acyl-carrier protein] => 3-Oxotetradecanoyl-[acyl-carrier protein] + Acyl carrier protein + CO2 | cytosol | 2.3.1.86 | WP_093168036.1 or WP_093168543.1 or WP_093172553.1 or WP_093172793.1 | -
3-oxoacyl-[acyl-carrier-protein] reductase (n-C14:0) | 3-Oxotetradecanoyl-[acyl-carrier protein] + H+ + NADPH <=> (R)-3-Hydroxytetradecanoyl-[acyl-carrier protein] + NADP+ | cytosol | 2.3.1.86 | WP_093167775.1 or WP_093170760.1 or WP_093170845.1 or WP_093173623.1 or WP_093174795.1 | -
Acyl-[acyl-carrier-protein] synthetase  (n-C10:0) | Acyl carrier protein + ATP + Decanoate (n-C10:0) => AMP + Decanoyl-ACP (n-C10:0ACP) + Diphosphate | cytosol | 6.2.1.20 | WP_093170940.1 | -
3-oxoacyl-[acyl-carrier-protein] synthase (n-C12:0) | Decanoyl-ACP (n-C10:0ACP) + H+ + Malonyl-[acyl-carrier protein] => 3-Oxododecanoyl-[acyl-carrier protein] + Acyl carrier protein + CO2 | cytosol | 2.3.1.86 | WP_093168036.1 or WP_093168543.1 or WP_093172553.1 or WP_093172793.1 | -
3-oxoacyl-[acyl-carrier-protein] reductase (n-C12:0) | 3-Oxododecanoyl-[acyl-carrier protein] + H+ + NADPH <=> (R)-3-Hydroxydodecanoyl-[acyl-carrier protein] + NADP+ | cytosol | 2.3.1.86 | WP_093167775.1 or WP_093170760.1 or WP_093170845.1 or WP_093173623.1 or WP_093174795.1 | -
Acyl-[acyl-carrier-protein] synthetase  (n-C8:0) | Acyl carrier protein + ATP + Octanoate (n-C8:0) => AMP + Octanoyl-ACP (n-C8:0ACP) + Diphosphate | cytosol | 6.2.1. | WP_093170940.1 | -
3-oxoacyl-[acyl-carrier-protein] synthase (n-C10:0) | H+ + Malonyl-[acyl-carrier protein] + Octanoyl-ACP (n-C8:0ACP) => 3-Oxodecanoyl-[acyl-carrier protein] + Acyl carrier protein + CO2 | cytosol | 2.3.1.86 | WP_093168036.1 or WP_093168543.1 or WP_093172553.1 or WP_093172793.1 | -
3-oxoacyl-[acyl-carrier-protein] reductase (n-C10:0) | 3-Oxodecanoyl-[acyl-carrier protein] + H+ + NADPH <=> (R)-3-Hydroxydecanoyl-[acyl-carrier protein] + NADP+ | cytosol | 2.3.1.86 | WP_093167775.1 or WP_093170760.1 or WP_093170845.1 or WP_093173623.1 or WP_093174795.1 | -
3-hydroxyacyl-[acyl-carrier-protein] dehydratase (n-C10:0) | (R)-3-Hydroxydecanoyl-[acyl-carrier protein] => H2O + Trans-Dec-2-enoyl-[acyl-carrier protein] | cytosol | 4.2.1.59 | - | -
Trans-2-decenoyl-ACP isomerase | Trans-Dec-2-enoyl-[acyl-carrier protein] <=> Cis-dec-3-enoyl-[acyl-carrier protein] (n-C10:1) | cytosol | - | - | -
3-oxoacyl-[acyl-carrier-protein] synthase (n-C12:1) | Cis-dec-3-enoyl-[acyl-carrier protein] (n-C10:1) + H+ + Malonyl-[acyl-carrier protein] => 3-oxo-cis-dodec-5-enoyl-[acyl-carrier protein] + Acyl carrier protein + CO2 | cytosol | 2.3.1.41 | WP_093168036.1 or WP_093168543.1 or WP_093172553.1 or WP_093172793.1 | -
3-oxoacyl-[acyl-carrier-protein] reductase (n-C12:1) | 3-oxo-cis-dodec-5-enoyl-[acyl-carrier protein] + H+ + NADPH => (R)-3-hydroxy-cis-dodec-5-enoyl-[acyl-carrier protein] + NADP+ | cytosol | 1.1.1.100 | WP_093167775.1 or WP_093170760.1 or WP_093170845.1 or WP_093173623.1 or WP_093174795.1 | -
3-hydroxyacyl-[acyl-carrier-protein] dehydratase (n-C12:1) | (R)-3-hydroxy-cis-dodec-5-enoyl-[acyl-carrier protein] => H2O + Trans-3-cis-5-dodecenoyl-[acyl-carrier protein] | cytosol | 4.2.1.61 | - | -
Enoyl-[acyl-carrier-protein] reductase (NADPH) (n-C12:1) | H+ + NADPH + Trans-3-cis-5-dodecenoyl-[acyl-carrier protein] => Cis-dodec-5-enoyl-[acyl-carrier protein] (n-C12:1) + NADP+ | cytosol | 1.3.1.10 | - | -
3-oxoacyl-[acyl-carrier-protein] synthase (n-C14:1) | Cis-dodec-5-enoyl-[acyl-carrier protein] (n-C12:1) + H+ + Malonyl-[acyl-carrier protein] => 3-oxo-cis-myristol-7-eoyl-[acyl-carrier protein] + Acyl carrier protein + CO2 | cytosol | 2.3.1.41 | WP_093168036.1 or WP_093168543.1 or WP_093172553.1 or WP_093172793.1 | -
3-oxoacyl-[acyl-carrier-protein] reductase (n-C14:1) | 3-oxo-cis-myristol-7-eoyl-[acyl-carrier protein] + H+ + NADPH => (R)-3-hydroxy-cis-myristol-7-eoyl-[acyl-carrier protein] + NADP+ | cytosol | 1.1.1.100 | WP_093167775.1 or WP_093170760.1 or WP_093170845.1 or WP_093173623.1 or WP_093174795.1 | -
3-hydroxyacyl-[acyl-carrier-protein] dehydratase (n-C14:1) | (R)-3-hydroxy-cis-myristol-7-eoyl-[acyl-carrier protein] => H2O + Trans-3-cis-7-myristoleoyl-[acyl-carrier protein] | cytosol | 4.2.1.61 | - | -
Enoyl-[acyl-carrier-protein] reductase (NADPH) (n-C14:1) | H+ + NADPH + Trans-3-cis-7-myristoleoyl-[acyl-carrier protein] => NADP+ + Cis-tetradec-7-enoyl-[acyl-carrier protein] (n-C14:1) | cytosol | 1.3.1.10 | - | -
D-alanine-D-alanine ligase (reversible) | 2 D-Alanine + ATP <=> ADP + D-Alanyl-D-alanine + H+ + Phosphate | cytosol | 6.3.2.4 | WP_093171195.1 or WP_093172440.1 | -
UDP-N-acetylmuramoyl-L-alanyl-D-glutamyl-meso-2,6-diaminopimeloyl-D-alanyl-D-alanine synthetase | D-Alanyl-D-alanine + ATP + UDP-N-acetylmuramoyl-L-alanyl-D-gamma-glutamyl-meso-2,6-diaminopimelate => ADP + H+ + Phosphate + UDP-N-acetylmuramoyl-L-alanyl-D-glutamyl-meso-2,6-diaminopimeloyl-D-alanyl-D-alanine | cytosol | 6.3.2.10 | WP_093170222.1 | -
Phospho-N-acetylmuramoyl-pentapeptide-transferase (meso-2,6-diaminopimelate) | Undecaprenyl phosphate + UDP-N-acetylmuramoyl-L-alanyl-D-glutamyl-meso-2,6-diaminopimeloyl-D-alanyl-D-alanine => Undecaprenyl-diphospho-N-acetylmuramoyl-L-alanyl-D-glutamyl-meso-2,6-diaminopimeloyl-D-alanyl-D-alanine + UMP | cytosol | 2.7.8.13 | WP_093170221.1 | -
UDP-N-acetylglucosamine-N-acetylmuramyl-(pentapeptide)pyrophosphoryl-undecaprenol N-acetylglucosamine transferase | UDP-N-acetyl-D-glucosamine + Undecaprenyl-diphospho-N-acetylmuramoyl-L-alanyl-D-glutamyl-meso-2,6-diaminopimeloyl-D-alanyl-D-alanine => H+ + Undecaprenyl-diphospho-N-acetylmuramoyl-(N-acetylglucosamine)-L-ala-D-glu-meso-2,6-diaminopimeloyl-D-ala-D-ala + UDP | cytosol | 2.4.1.227 | WP_093170218.1 | -
Ethanolamine ammonia-lyase | Ethanolamine => Acetaldehyde + Ammonium | cytosol | 4.3.1.7 | - | -
Fatty-acid-CoA ligase (decanoate transport via vectoral Co-A coupling) | ATP [cytosol] + CoA [cytosol] + Decanoate (n-C10:0) [periplasm] + H+ [periplasm] => AMP [cytosol] + Decanoyl-CoA (n-C10:0CoA) [cytosol] + H+ [cytosol] + Diphosphate [cytosol] | several | - | WP_093170006.1 or WP_093170625.1 or WP_093170921.1 or WP_093170981.1 or WP_093172483.1 | -
Fatty-acid-CoA thioesterase (decanoate) | Decanoyl-CoA (n-C10:0CoA) + H2O => CoA + Decanoate (n-C10:0) + H+ | cytosol | 3.1.2.2 | WP_093170484.1 | -
Fatty-acid-CoA ligase (dodecanoate transport via vectoral Co-A coupling) | ATP [cytosol] + CoA [cytosol] + Dodecanoate (n-C12:0) [periplasm] + H+ [periplasm] => AMP [cytosol] + Dodecanoyl-CoA (n-C12:0CoA) [cytosol] + H+ [cytosol] + Diphosphate [cytosol] | several | - | WP_093170006.1 or WP_093170625.1 or WP_093170921.1 or WP_093170981.1 or WP_093172483.1 | -
Fatty-acid-CoA thioesterase (dodecanoate) | Dodecanoyl-CoA (n-C12:0CoA) + H2O => CoA + Dodecanoate (n-C12:0) + H+ | cytosol | 3.1.2.2 | WP_093170484.1 | -
Fatty-acid-CoA ligase (tetradecanoate transport via vectoral Co-A coupling) | ATP [cytosol] + CoA [cytosol] + H+ [periplasm] + Tetradecanoate (n-C14:0) [periplasm] => AMP [cytosol] + H+ [cytosol] + Diphosphate [cytosol] + Tetradecanoyl-CoA (n-C14:0CoA) [cytosol] | several | - | WP_093170006.1 or WP_093170625.1 or WP_093170921.1 or WP_093170981.1 or WP_093172483.1 | -
Fatty-acid-CoA thioesterase (tetradecanoate) | H2O + Tetradecanoyl-CoA (n-C14:0CoA) => CoA + H+ + Tetradecanoate (n-C14:0) | cytosol | 3.1.2.2 | WP_093170484.1 | -
Fatty-acid-CoA ligase (tetradecenoate transport via vectoral Co-A coupling) | ATP [cytosol] + CoA [cytosol] + H+ [periplasm] + Tetradecenoate (n-C14:1) [periplasm] => AMP [cytosol] + H+ [cytosol] + Diphosphate [cytosol] + Tetradecenoyl-CoA (n-C14:1CoA) [cytosol] | several | - | WP_093170006.1 or WP_093170625.1 or WP_093170921.1 or WP_093172483.1 | -
Fatty-acid-CoA thioesterase (tetradecenoate) | H2O + Tetradecenoyl-CoA (n-C14:1CoA) => CoA + H+ + Tetradecenoate (n-C14:1) | cytosol | - | WP_093170484.1 | -
Fatty-acid-CoA ligase (hexadecanoate transport via vectoral Co-A coupling) | ATP [cytosol] + CoA [cytosol] + H+ [periplasm] + Hexadecanoate (n-C16:0) [periplasm] => AMP [cytosol] + H+ [cytosol] + Palmitoyl-CoA (n-C16:0CoA) [cytosol] + Diphosphate [cytosol] | several | - | WP_093170006.1 or WP_093170625.1 or WP_093170921.1 or WP_093170981.1 or WP_093172483.1 | -
Fatty-acid-CoA thioesterase (hexadecanoate) | H2O + Palmitoyl-CoA (n-C16:0CoA) => CoA + H+ + Hexadecanoate (n-C16:0) | cytosol | 3.1.2.22 | WP_093170484.1 | -
Fatty-acid-CoA ligase (hexadecenoate transport via vectoral Co-A coupling) | ATP [cytosol] + CoA [cytosol] + H+ [periplasm] + Hexadecenoate (n-C16:1) [periplasm] => AMP [cytosol] + H+ [cytosol] + Hexadecenoyl-CoA (n-C16:1CoA) [cytosol] + Diphosphate [cytosol] | several | - | WP_093170006.1 or WP_093170625.1 or WP_093170921.1 or WP_093172483.1 | -
Fatty-acid-CoA thioesterase (hexadecenoate) | H2O + Hexadecenoyl-CoA (n-C16:1CoA) => CoA + H+ + Hexadecenoate (n-C16:1) | cytosol | - | WP_093170484.1 | -
Fatty-acid-CoA ligase (octadecanoate transport via vectoral Co-A coupling) | ATP [cytosol] + CoA [cytosol] + H+ [periplasm] + Octadecanoate (n-C18:0) [periplasm] => AMP [cytosol] + H+ [cytosol] + Diphosphate [cytosol] + Stearoyl-CoA (n-C18:0CoA) [cytosol] | several | - | WP_093170006.1 or WP_093170625.1 or WP_093170921.1 or WP_093172483.1 | -
Fatty-acid-CoA thioesterase (octadecanoate) | H2O + Stearoyl-CoA (n-C18:0CoA) => CoA + H+ + Octadecanoate (n-C18:0) | cytosol | 3.1.2.2 | WP_093170484.1 | -
Fatty-acid-CoA ligase (octadecenoate transport via vectoral Co-A coupling) | ATP [cytosol] + CoA [cytosol] + H+ [periplasm] + Octadecenoate (n-C18:1) [periplasm] => AMP [cytosol] + H+ [cytosol] + Octadecenoyl-CoA (n-C18:1CoA) [cytosol] + Diphosphate [cytosol] | several | - | WP_093170006.1 or WP_093170625.1 or WP_093170921.1 or WP_093172483.1 | -
Fatty-acid-CoA thioesterase (octadecenoate) | H2O + Octadecenoyl-CoA (n-C18:1CoA) => CoA + H+ + Octadecenoate (n-C18:1) | cytosol | - | WP_093170484.1 | -
Fatty-acid-CoA ligase (hexanoate transport via vectoral Co-A coupling) | ATP [cytosol] + CoA [cytosol] + H+ [periplasm] + Hexanoate (n-C6:0) [periplasm] => AMP [cytosol] + H+ [cytosol] + Hexanoyl-CoA (n-C6:0CoA) [cytosol] + Diphosphate [cytosol] | several | - | WP_093170006.1 or WP_093170625.1 or WP_093170921.1 or WP_093170981.1 or WP_093172483.1 | -
Fatty-acid-CoA thioesterase (hexanoate) | H2O + Hexanoyl-CoA (n-C6:0CoA) => CoA + H+ + Hexanoate (n-C6:0) | cytosol | - | WP_093170484.1 | -
Fatty-acid-CoA ligase (octanoate transport via vectoral Co-A coupling) | ATP [cytosol] + CoA [cytosol] + H+ [periplasm] + Octanoate (n-C8:0) [periplasm] => AMP [cytosol] + H+ [cytosol] + Octanoyl-CoA (n-C8:0CoA) [cytosol] + Diphosphate [cytosol] | several | - | WP_093170006.1 or WP_093170625.1 or WP_093170921.1 or WP_093170981.1 or WP_093172483.1 | -
Fatty-acid-CoA thioesterase (octanoate) | H2O + Octanoyl-CoA (n-C8:0CoA) => CoA + H+ + Octanoate (n-C8:0) | cytosol | - | WP_093170484.1 | -
Glucosamine-1-phosphate N-acetyltransferase | Acetyl-CoA + D-Glucosamine 1-phosphate => N-Acetyl-D-glucosamine 1-phosphate + CoA + H+ | cytosol | 2.3.1.157 | WP_093171071.1 | -
UDP-N-acetylglucosamine diphosphorylase | N-Acetyl-D-glucosamine 1-phosphate + H+ + UTP => Diphosphate + UDP-N-acetyl-D-glucosamine | cytosol | 2.7.7.23 | WP_093171071.1 | -
UDP-N-acetylglucosamine 1-carboxyvinyltransferase | Phosphoenolpyruvate + UDP-N-acetyl-D-glucosamine => Phosphate + UDP-N-acetyl-3-O-(1-carboxyvinyl)-D-glucosamine | cytosol | 2.5.1.7 | WP_093166963.1 or WP_093168756.1 or WP_093170203.1 | -
UDP-N-acetylenolpyruvoylglucosamine reductase | H+ + NADPH + UDP-N-acetyl-3-O-(1-carboxyvinyl)-D-glucosamine => NADP+ + UDP-N-acetylmuramate | cytosol | 1.3.1.98 | WP_093169137.1 | -
UDP-N-acetylmuramoyl-L-alanine synthetase | L-Alanine + ATP + UDP-N-acetylmuramate => ADP + H+ + Phosphate + UDP-N-acetylmuramoyl-L-alanine | cytosol | 6.3.2.8 | WP_093170217.1 | -
UDP-N-acetylmuramoyl-L-alanyl-D-glutamate synthetase | ATP + D-Glutamate + UDP-N-acetylmuramoyl-L-alanine => ADP + H+ + Phosphate + UDP-N-acetylmuramoyl-L-alanyl-D-glutamate | cytosol | 6.3.2.9 | WP_093170220.1 | -
UDP-N-acetylmuramoyl-L-alanyl-D-glutamyl-meso-2,6-diaminopimelate synthetase | Meso-2,6-Diaminoheptanedioate + ATP + UDP-N-acetylmuramoyl-L-alanyl-D-glutamate => ADP + H+ + Phosphate + UDP-N-acetylmuramoyl-L-alanyl-D-gamma-glutamyl-meso-2,6-diaminopimelate | cytosol | 6.3.2.13 | WP_093169299.1 or WP_093170331.1 | -
Alpha-D-glucose cytidylyltransferase | CTP + D-Glucose 1-phosphate + H+ <=> Diphosphate + CDP-glucose | cytosol | 2.7.7.33 | - | -
CDP glucose 4 6 dehydratase | CDP-glucose => H2O + CDP-4-dehydro-6-deoxy-D-glucose | cytosol | 4.2.1.45 | - | -
CDP 4 dehydro 6 deoxyglucose reductase | H+ + NADH + CDP-4-dehydro-6-deoxy-D-glucose => H2O + NAD+ + CDP-4-dehydro-3-6-dideoxy-D-glucose | cytosol | - | - | -
CDP abequose synthase | H+ + NADH + CDP-4-dehydro-3-6-dideoxy-D-glucose => NAD+ + CDP-abequose | cytosol | - | - | -
Abequosyl transferase | CDP-abequose + Undecaprenyl diphosphate galactose-rhamnose-mannose => CDP + H+ + Undecaprenyl diphosphate galactose-rhamnose-mannose-abequose | cytosol | - | - | -
O-antigen Acetyl-Transferase | Acetyl-CoA + Undecaprenyl diphosphate galactose-rhamnose-mannose-abequose => CoA + Undecaprenyl diphosphate galactose-rhamnose-mannose-abequose-acetyl | cytosol | - | - | -
Glucose-1-phosphate thymidylyltransferase | DTTP + D-Glucose 1-phosphate + H+ => DTDPglucose + Diphosphate | cytosol | 2.7.7.24 | WP_093170918.1 | -
DTDPglucose 4,6-dehydratase | DTDPglucose => DTDP-4-dehydro-6-deoxy-D-glucose + H2O | cytosol | 4.2.1.46 | WP_093170751.1 or WP_093171944.1 or WP_093173444.1 or WP_093174572.1 | -
DTDP-4-dehydrorhamnose 3,5-epimerase | DTDP-4-dehydro-6-deoxy-D-glucose => DTDP-4-dehydro-6-deoxy-L-mannose | cytosol | 5.1.3.13 | - | -
DTDP-4-dehydrorhamnose reductase | DTDP-4-dehydro-6-deoxy-L-mannose + H+ + NADPH => DTDP-L-rhamnose + NADP+ | cytosol | 1.1.1.133 | - | -
Rhamnosyl transferase | DTDP-L-rhamnose + Undecaprenyl diphosphate galactose => DTDP + H+ + Undecaprenyl diphosphate galactose-rhamnose | cytosol | - | - | -
Mannosyl transferase | GDP-D-mannose + Undecaprenyl diphosphate galactose-rhamnose => GDP + H+ + Undecaprenyl diphosphate galactose-rhamnose-mannose | cytosol | - | - | -
UTP-glucose-1-phosphate uridylyltransferase (irreversible) | D-Glucose 1-phosphate + H+ + UTP => Diphosphate + UDPglucose | cytosol | 2.7.7.9 | WP_093169826.1 or WP_093170961.1 | -
UDPglucose 6-dehydrogenase | H2O + 2 NAD+ + UDPglucose => 3 H+ + 2 NADH + UDP-D-glucuronate | cytosol | 1.1.1.22 | WP_093169919.1 or WP_093173630.1 | -
Glutamine-fructose-6-phosphate transaminase | D-Fructose 6-phosphate + L-Glutamine => D-Glucosamine 6-phosphate + L-Glutamate | cytosol | 2.6.1.16 | WP_093169769.1 or WP_093174330.1 | -
Glutamate racemase | D-Glutamate <=> L-Glutamate | cytosol | 5.1.1.3 | WP_093169546.1 | -
Murein D,D-carboxypeptidase (murein5px4p) (periplasm) | H2O + Two disacharide linked murein units, pentapeptide crosslinked tetrapeptide (A2pm->D-ala) (middle of chain) => D-Alanine + Two disacharide linked murein units, tetrapeptide corsslinked tetrapeptide (A2pm->D-ala) (middle of chain) | extracellular space | 3.4.16.4 | WP_093171482.1 | -
Murein D,D-carboxypeptidase (murein5px4px4p) (periplasm) | H2O + Three disacharide linked murein units (pentapeptide crosslinked tetrapeptide (A2pm->D-ala) tetrapeptide corsslinked tetrapeptide (A2pm->D-ala)) (middle of chain) => D-Alanine + Three disacharide linked murein units (tetrapeptide crosslinked tetrapeptide (A2pm->D-ala) & tetrapeptide corsslinked tetrapeptide (A2pm->D-ala)) (middle of chain) | extracellular space | 3.4.16.4 | WP_093171482.1 | -
Murein D,D-carboxypeptidase (murein5p5p) (periplasm) | H2O + Two linked disacharide pentapeptide murein units (uncrosslinked, middle of chain) => D-Alanine + Two linked disacharide pentapeptide and tetrapeptide murein units (uncrosslinked, middle of chain) | extracellular space | 3.4.16.4 | WP_093171482.1 | -
Murein D,D-carboxypeptidase (murein5p4p) (periplasm) | H2O + Two linked disacharide pentapeptide and tetrapeptide murein units (uncrosslinked, middle of chain) => D-Alanine + Two linked disacharide tetrapeptide murein units (uncrosslinked, middle of chain) | extracellular space | 3.4.16.4 | WP_093171482.1 | -
Murein D,D-carboxypeptidase (murein5p3p) (periplasm) | H2O + Two linked disacharide pentapeptide and tripeptide murein units (uncrosslinked, middle of chain) => D-Alanine + Two linked disacharide tetrapeptide and tripeptide murein units (uncrosslinked, middle of chain) | extracellular space | 3.4.16.4 | WP_093171482.1 | -
Myo-inositol 1-phosphatase | H2O + 1D-myo-Inositol 1-phosphate => Myo-Inositol + Phosphate | cytosol | 3.1.3.25 | WP_093170591.1 or WP_093171344.1 or WP_093175289.1 | -
Undecaprenyl-diphosphatase | H2O + Undecaprenyl diphosphate => H+ + Phosphate + Undecaprenyl phosphate | cytosol | - | WP_093169151.1 or WP_093169363.1 | -
Undecaprenol-phosphate galactosephosphotransferase | 2 H+ + Undecaprenyl phosphate + UDPgalactose => UMP + Undecaprenyl diphosphate galactose | cytosol | - | - | -
Undecaprenyl phosphate transport (external to cytoplasm) | Undecaprenyl phosphate [extracellular space] => Undecaprenyl phosphate [cytosol] | several | - | - | -
GDP-mannose phyrophosphatase | GDP-D-mannose + H2O => GMP + 2 H+ + D-Mannose 1-phosphate | cytosol | 3.6.1.21 | - | -
Mannose-1-phosphate guanylyltransferase (GDP) | GDP + H+ + D-Mannose 1-phosphate => GDP-D-mannose + Phosphate | cytosol | 2.7.7.22 | WP_093167778.1 or WP_093169913.1 or WP_093170982.1 | -

Genes: WP_093167775.1, WP_093170760.1, WP_093170845.1, WP_093173623.1, WP_093174795.1, WP_093168036.1, WP_093168543.1, WP_093172553.1, WP_093172793.1, WP_093170940.1, WP_093171195.1, WP_093172440.1, WP_093170484.1, WP_093170006.1, WP_093170625.1, WP_093170921.1, WP_093170981.1, WP_093172483.1, WP_093171071.1, WP_093170918.1, WP_093169826.1, WP_093170961.1, WP_093169769.1, WP_093174330.1, WP_093169546.1, WP_093167778.1, WP_093169913.1, WP_093170982.1, WP_093171482.1, WP_093170591.1, WP_093171344.1, WP_093175289.1, WP_093170221.1, WP_093170751.1, WP_093171944.1, WP_093173444.1, WP_093174572.1, WP_093169299.1, WP_093170331.1, WP_093166963.1, WP_093168756.1, WP_093170203.1, WP_093170218.1, WP_093170220.1, WP_093170217.1, WP_093169137.1, WP_093169151.1, WP_093169363.1, WP_093169919.1, WP_093173630.1, WP_093170222.1

Subsystem: Cell Envelope Biosynthesis